Organism: Arabidopsis thaliana
Source: MapMan bin assignment (MapMan store resource 532)

Genes assigned to this bin (3):
- AT3G19480 (D-3-phosphoglycerate dehydrogenase)
- EDA9 (D-3-phosphoglycerate dehydrogenase)
- PGDH (D-3-phosphoglycerate dehydrogenase)

MapMan bin: Amino acid metabolism > serine group amino acid biosynthesis > non-photorespiratory serine > phosphoglycerate dehydrogenase
Identifier: 4.4.1.1
Parent bin: Amino acid metabolism > serine group amino acid biosynthesis > non-photorespiratory serine
